A KEGG organism pathway
Organism: Mucilaginibacter ginsenosidivorax (Prokaryotes > Bacteria > Bacteroidota > Mucilaginibacter)
Projected from a reference pathway through KEGG orthologs, so not all of it need apply to this organism.

## Reactions
L-Tyrosine <=> 3-(4-Hydroxyphenyl)pyruvate. L-Tyrosine + 2-Oxoglutarate <=> 3-(4-Hydroxyphenyl)pyruvate + L-Glutamate (R00734, EC 2.6.1.1, 2.6.1.9). Catalysed by aspartate aminotransferase: FSB76_00685, FSB76_11845, FSB76_21485; histidinol-phosphate aminotransferase: FSB76_25795, hisC (FSB76_28920).

The pathway described above: Novobiocin biosynthesis - Mucilaginibacter ginsenosidivorax
KEGG pathway mgk00401
Class: Metabolism > Biosynthesis of other secondary metabolites
